Organism: Bos taurus

Inferred computationally, by protein orthology, from the curated human pathway; names of forms and residue numbers follow that pathway's proteins.

Steps:

Step 1. queuosine 5'-phosphate + H2O => queuine + D-ribose 5-phosphate
H2O + queuosine 5'-phosphate -> R5P + base Q
Compartment: cytosol
Enzyme or catalyst: QNG1, hydrolase activity (EC 3)
Where:
  R5P = D-ribofuranose 5-phosphate(2-)
  base Q = queuine
PMID: 36610787, 25884661

Genes (1): QNG1

Pathway: tRNA modification in the nucleus and cytosol
Reactome R-BTA-6782315; GO: tRNA modification (GO:0006400)

Parent pathway: tRNA processing

PMID: 24581449, 24315934, 25780173, 25304425, 25692999, 23139145, 24898039, 24490730